UMP biosynthesis via salvage pathway in Kribbella soli

Class: Pyrimidine metabolism. Proteins placed by automatic annotation (unreviewed entries).

Sub-pathway: UMP from uracil
Step 1 of 1: uracil phosphoribosyltransferase (EC 2.4.2.9). Genes: upp (E0H45_13030, A0A4R0HPV7)
  UMP + diphosphate = 5-phospho-alpha-D-ribose 1-diphosphate + uracil [RHEA:13017]
